Pentose and glucuronate interconversion in Salipiger marinus

Class: Carbohydrate metabolism. Proteins placed by automatic annotation (unreviewed entries).

Member: mannonate dehydratase (EC 4.2.1.8). Genes: uxuA (SAMN04487993_100127, A0A1G8HTH0)
  D-mannonate = 2-dehydro-3-deoxy-D-gluconate + H2O [RHEA:20097]
